Organism: Physcomitrium patens
Source: MapMan bin assignment (PLAZA 5.0)

Genes assigned to this bin (1):
- LOC112279305 (uncharacterized LOC112279305)

MapMan bin: RNA processing > RNA modification > tRNA methylation > TRM8-TRM82 tRNA guanosine-methyltransferase complex > component TRM82
Identifier: 16.5.7.3.2
Parent bin: RNA processing > RNA modification > tRNA methylation > TRM8-TRM82 tRNA guanosine-methyltransferase complex
